Butanoate metabolism in Lelliottia amnigena
Subsystem of Lelliottia_amnigena_S3_bc3_testmultiplegenomes (TheMEMOLab/SalmonMicrobialGenomeAtlas_SMGA), a genome-scale metabolic model of Lelliottia amnigena. It holds 5 reactions and 12 genes.

1. (S)-3-Hydroxybutanoyl-coa[c] 3-epimerase (3HBCOAE)
   (S)-3-hydroxybutanoyl-CoA(4-) ⇌ (R)-3-hydroxybutanoyl-CoA(4-)  (cytosol)
   Genes: Lelliottia_amnigena_S3_bc3__testmultiplegenomes.RAST.CDS.1088 or Lelliottia_amnigena_S3_bc3__testmultiplegenomes.RAST.CDS.2295 or Lelliottia_amnigena_S3_bc3__testmultiplegenomes.RAST.CDS.1089

2. acetolactate decarboxylase (ACLDC), EC 4.1.1.5
   (S)-2-Acetolactate + H+ → (R)-Acetoin + CO2  (cytosol)
   Genes: Lelliottia_amnigena_S3_bc3__testmultiplegenomes.RAST.CDS.36 or Lelliottia_amnigena_S3_bc3__testmultiplegenomes.RAST.CDS.37

3. R R butanediol dehydrogenase (BTDD_RR), EC 1.1.1.4
   R R 2 3 Butanediol + NAD+ ⇌ (R)-Acetoin + H+ + NADH  (cytosol)
   Genes: Lelliottia_amnigena_S3_bc3__testmultiplegenomes.RAST.CDS.33 or Lelliottia_amnigena_S3_bc3__testmultiplegenomes.RAST.CDS.34

4. succinate-semialdehyde dehydrogenase (NAD), reversible (SSALxr)
   H2O + NAD+ + Succinic semialdehyde ⇌ 2 H+ + NADH + Succinate  (cytosol)
   Genes: Lelliottia_amnigena_S3_bc3__testmultiplegenomes.RAST.CDS.4808 or Lelliottia_amnigena_S3_bc3__testmultiplegenomes.RAST.CDS.4809 or Lelliottia_amnigena_S3_bc3__testmultiplegenomes.RAST.CDS.3108

5. succinate-semialdehyde dehydrogenase (NADP), reversible (SSALyr)
   H2O + NADP+ + Succinic semialdehyde ⇌ 2 H+ + NADPH + Succinate  (cytosol)
   Genes: Lelliottia_amnigena_S3_bc3__testmultiplegenomes.RAST.CDS.1984 or Lelliottia_amnigena_S3_bc3__testmultiplegenomes.RAST.CDS.1985

Genes: Lelliottia_amnigena_S3_bc3__testmultiplegenomes.RAST.CDS.1088, Lelliottia_amnigena_S3_bc3__testmultiplegenomes.RAST.CDS.2295, Lelliottia_amnigena_S3_bc3__testmultiplegenomes.RAST.CDS.1089, Lelliottia_amnigena_S3_bc3__testmultiplegenomes.RAST.CDS.36, Lelliottia_amnigena_S3_bc3__testmultiplegenomes.RAST.CDS.37, Lelliottia_amnigena_S3_bc3__testmultiplegenomes.RAST.CDS.33, Lelliottia_amnigena_S3_bc3__testmultiplegenomes.RAST.CDS.34, Lelliottia_amnigena_S3_bc3__testmultiplegenomes.RAST.CDS.4808, Lelliottia_amnigena_S3_bc3__testmultiplegenomes.RAST.CDS.4809, Lelliottia_amnigena_S3_bc3__testmultiplegenomes.RAST.CDS.3108, Lelliottia_amnigena_S3_bc3__testmultiplegenomes.RAST.CDS.1984, Lelliottia_amnigena_S3_bc3__testmultiplegenomes.RAST.CDS.1985